Transport in Massiliomicrobiota sp. An80 & An105 & An134 & An142 (metagenomic species pangenome msp_0828)
Subsystem of Gut microbiome atlas model msp_0828, a genome-scale metabolic model of Massiliomicrobiota sp. An80 & An105 & An134 & An142 (metagenomic species pangenome msp_0828). It holds 150 reactions.
The model file names no subsystems; reactions are grouped by the subsystem or pathway that their identifiers have in BiGG, VMH, KEGG or MetaCyc, so a group may be only a fragment of its pathway.

1. t_Cl
   Cl- [boundary] ⇌ Cl- [cytosol]

2. t_Sulfate
   Sulfate [boundary] ⇌ Sulfate [cytosol]

3. t_Cu2+
   Cu2+ [boundary] ⇌ Cu2+ [cytosol]

4. t_Mg
   Mg [boundary] ⇌ Mg [cytosol]

5. t_Ca2+
   Ca2+ [boundary] ⇌ Ca2+ [cytosol]

6. t_NH3
   NH3 [boundary] ⇌ NH3 [cytosol]

7. t_H2O
   H2O [boundary] ⇌ H2O [cytosol]

8. t_Biomass
   Biomass [boundary] ⇌ Biomass [cytosol]

9. t_D-Lactate
   D-Lactate [boundary] ⇌ D-Lactate [cytosol]

10. t_Ethanol
   Ethanol [boundary] ⇌ Ethanol [cytosol]

11. t_Formate
   Formate [boundary] ⇌ Formate [cytosol]

12. t_L-Lactate
   L-Lactate [boundary] ⇌ L-Lactate [cytosol]

13. t_Nitrite
   Nitrite [boundary] ⇌ Nitrite [cytosol]

14. t_Phosphate
   Phosphate [boundary] ⇌ Phosphate [cytosol]

15. t_Propionate
   Propionate [boundary] ⇌ Propionate [cytosol]

16. t_O2
   O2 [boundary] ⇌ O2 [cytosol]

17. t_D-Glucose
   D-Glucose [boundary] ⇌ D-Glucose [cytosol]

18. t_CO2
   CO2 [boundary] ⇌ CO2 [cytosol]

19. t_Acetate
   Acetate [boundary] ⇌ Acetate [cytosol]

20. t_Succinate
   Succinate [boundary] ⇌ Succinate [cytosol]

21. t_(S,S)-2,3-Butanediol
   (S,S)-2,3-Butanediol [boundary] ⇌ (S,S)-2,3-Butanediol [cytosol]

22. t_BDOH
   BDOH [boundary] ⇌ BDOH [cytosol]

23. t_H2S
   H2S [boundary] ⇌ H2S [cytosol]

24. t_Fe2
   Fe2+ [boundary] ⇌ Fe2+ [cytosol]

25. t_fe3
   fe3 [boundary] ⇌ fe3 [cytosol]

26. t_Acetaldehyde
   Acetaldehyde [boundary] ⇌ Acetaldehyde [cytosol]

27. t_Adenosine
   Adenosine [boundary] ⇌ Adenosine [cytosol]

28. t_AMP
   AMP [boundary] ⇌ AMP [cytosol]

29. t_Amylotriose
   Amylotriose [boundary] ⇌ Amylotriose [cytosol]

30. t_BIOT
   BIOT [boundary] ⇌ BIOT [cytosol]

31. t_Choline
   Choline [boundary] ⇌ Choline [cytosol]

32. t_Cytidine
   Cytidine [boundary] ⇌ Cytidine [cytosol]

33. t_Cytosine
   Cytosine [boundary] ⇌ Cytosine [cytosol]

34. t_DAlanine
   D-Alanine [boundary] ⇌ D-Alanine [cytosol]

35. t_Deoxyadenosine
   Deoxyadenosine [boundary] ⇌ Deoxyadenosine [cytosol]

36. t_Deoxycytidine
   Deoxycytidine [boundary] ⇌ Deoxycytidine [cytosol]

37. t_Deoxyguanosine
   Deoxyguanosine [boundary] ⇌ Deoxyguanosine [cytosol]

38. t_Deoxyinosine
   Deoxyinosine [boundary] ⇌ Deoxyinosine [cytosol]

39. t_Deoxyuridine
   Deoxyuridine [boundary] ⇌ Deoxyuridine [cytosol]

40. t_DRibose
   D-Ribose [boundary] ⇌ D-Ribose [cytosol]

41. t_GLUM
   GLUM [boundary] ⇌ GLUM [cytosol]

42. t_Glycerol
   Glycerol [boundary] ⇌ Glycerol [cytosol]

43. t_GSH
   GSH [boundary] ⇌ GSH [cytosol]

44. t_Guanine
   Guanine [boundary] ⇌ Guanine [cytosol]

45. t_H2S2O3
   H2S2O3 [boundary] ⇌ H2S2O3 [cytosol]

46. t_Heme
   Heme [boundary] ⇌ Heme [cytosol]

47. t_Homocysteine
   Homocysteine [boundary] ⇌ Homocysteine [cytosol]

48. t_HYXN
   HYXN [boundary] ⇌ HYXN [cytosol]

49. t_Inosine
   Inosine [boundary] ⇌ Inosine [cytosol]

50. t_LACT
   LACT [boundary] ⇌ LACT [cytosol]

51. t_LAlanine
   L-Alanine [boundary] ⇌ L-Alanine [cytosol]

52. t_LArabinose
   L-Arabinose [boundary] ⇌ L-Arabinose [cytosol]

53. t_LArginine
   L-Arginine [boundary] ⇌ L-Arginine [cytosol]

54. t_LAsparagine
   L-Asparagine [boundary] ⇌ L-Asparagine [cytosol]

55. t_LAspartate
   L-Aspartate [boundary] ⇌ L-Aspartate [cytosol]

56. t_LCysteine
   L-Cysteine [boundary] ⇌ L-Cysteine [cytosol]

57. t_LGlutamate
   L-Glutamate [boundary] ⇌ L-Glutamate [cytosol]

58. t_LGlutamine
   L-Glutamine [boundary] ⇌ L-Glutamine [cytosol]

59. t_LHistidine
   L-Histidine [boundary] ⇌ L-Histidine [cytosol]

60. t_LInositol
   L-Inositol [boundary] ⇌ L-Inositol [cytosol]

61. t_LIsoleucine
   L-Isoleucine [boundary] ⇌ L-Isoleucine [cytosol]

62. t_LLeucine
   L-Leucine [boundary] ⇌ L-Leucine [cytosol]

63. t_LLysine
   L-Lysine [boundary] ⇌ L-Lysine [cytosol]

64. t_LMethionine
   L-Methionine [boundary] ⇌ L-Methionine [cytosol]

65. t_LPhenylalanine
   L-Phenylalanine [boundary] ⇌ L-Phenylalanine [cytosol]

66. t_LThreonine
   L-Threonine [boundary] ⇌ L-Threonine [cytosol]

67. t_LTryptophan
   L-Tryptophan [boundary] ⇌ L-Tryptophan [cytosol]

68. t_LTyrosine
   L-Tyrosine [boundary] ⇌ L-Tyrosine [cytosol]

69. t_LValine
   L-Valine [boundary] ⇌ L-Valine [cytosol]

70. t_Maltose
   Maltose [boundary] ⇌ Maltose [cytosol]

71. t_Niacin
   Niacin [boundary] ⇌ Niacin [cytosol]

72. t_Ornithine
   Ornithine [boundary] ⇌ Ornithine [cytosol]

73. t_PPi
   PPi [boundary] ⇌ PPi [cytosol]

74. t_Pyridoxol
   Pyridoxol [boundary] ⇌ Pyridoxol [cytosol]

75. t_XAN
   XAN [boundary] ⇌ XAN [cytosol]

76. t_5Deoxyadenosine
   5'-Deoxyadenosine [boundary] ⇌ 5'-Deoxyadenosine [cytosol]

77. t_Acetoacetate
   Acetoacetate [boundary] ⇌ Acetoacetate [cytosol]

78. t_Citrate
   Citrate [boundary] ⇌ Citrate [cytosol]

79. t_CysGly
   Cys-Gly [boundary] ⇌ Cys-Gly [cytosol]

80. t_Glycine
   Glycine [boundary] ⇌ Glycine [cytosol]

81. t_Glycolaldehyde
   Glycolaldehyde [boundary] ⇌ Glycolaldehyde [cytosol]

82. t_LProline
   L-Proline [boundary] ⇌ L-Proline [cytosol]

83. t_Maltohexaose
   Maltohexaose [boundary] ⇌ Maltohexaose [cytosol]

84. t_Methanol
   Methanol [boundary] ⇌ Methanol [cytosol]

85. t_NAcetylDglucosamine
   N-Acetyl-D-glucosamine [boundary] ⇌ N-Acetyl-D-glucosamine [cytosol]

86. t_PM
   PM [boundary] ⇌ PM [cytosol]

87. t_Putrescine
   Putrescine [boundary] ⇌ Putrescine [cytosol]

88. t_Pyridoxal
   Pyridoxal [boundary] ⇌ Pyridoxal [cytosol]

89. t_Riboflavin
   Riboflavin [boundary] ⇌ Riboflavin [cytosol]

90. t_Sorbitol
   Sorbitol [boundary] ⇌ Sorbitol [cytosol]

91. t_Spermidine
   Spermidine [boundary] ⇌ Spermidine [cytosol]

92. t_Sucrose
   Sucrose [boundary] ⇌ Sucrose [cytosol]

93. t_Taurine
   Taurine [boundary] ⇌ Taurine [cytosol]

94. t_Thiamin
   Thiamin [boundary] ⇌ Thiamin [cytosol]

95. t_Thymidine
   Thymidine [boundary] ⇌ Thymidine [cytosol]

96. t_Thyminose
   Thyminose [boundary] ⇌ Thyminose [cytosol]

97. t_Uracil
   Uracil [boundary] ⇌ Uracil [cytosol]

98. t_Uridine
   Uridine [boundary] ⇌ Uridine [cytosol]

99. t_Mn2+
   Mn2+ [boundary] ⇌ Mn2+ [cytosol]

100. t_Fumarate
   Fumarate [boundary] ⇌ Fumarate [cytosol]

101. t_Oxidized glutathione
   Oxidized glutathione [boundary] ⇌ Oxidized glutathione [cytosol]

102. t_Adenine
   Adenine [boundary] ⇌ Adenine [cytosol]

103. t_Nicotinamide
   Nicotinamide [boundary] ⇌ Nicotinamide [cytosol]

104. t_4-Hydroxybenzoate
   4-Hydroxybenzoate [boundary] ⇌ 4-Hydroxybenzoate [cytosol]

105. t_Co2+
   Co2+ [boundary] ⇌ Co2+ [cytosol]

106. t_D-Glutamate
   D-Glutamate [boundary] ⇌ D-Glutamate [cytosol]

107. t_Nitrate
   Nitrate [boundary] ⇌ Nitrate [cytosol]

108. t_Chorismate
   Chorismate [boundary] ⇌ Chorismate [cytosol]

109. t_Folate
   Folate [boundary] ⇌ Folate [cytosol]

110. t_N-Acetyl-D-mannosamine
   N-Acetyl-D-mannosamine [boundary] ⇌ N-Acetyl-D-mannosamine [cytosol]

111. t_Siroheme
   Siroheme [boundary] ⇌ Siroheme [cytosol]

112. t_Menaquinone 7
   Menaquinone 7 [boundary] ⇌ Menaquinone 7 [cytosol]

113. NADH dehydrogenase (menaquinone-7 & 4 protons), EC 1.6.5.3
   NADH [cytosol] + 5 H+ [cytosol] + Menaquinone 7 [cytosol] → NAD [cytosol] + mql7 [cytosol] + 4 H+ [extracellularC]

114. NADH dehydrogenase (Menaquinone 7 & 2 protons)
   NADH [cytosol] + 3 H+ [cytosol] + Menaquinone 7 [cytosol] → NAD [cytosol] + mql7 [cytosol] + 2 H+ [extracellularC]

115. t_2-Demethylmenaquinone 8
   2-Demethylmenaquinone 8 [boundary] ⇌ 2-Demethylmenaquinone 8 [cytosol]

116. NADH dehydrogenase (demethylmenaquinone-8 & 3 protons) (periplasm), EC 1.6.5.3
   NADH [cytosol] + 2-Demethylmenaquinone 8 [cytosol] + H+ [extracellularC] → NAD [cytosol] + 2-Demethylmenaquinol 8 [cytosol]

117. NADH dehydrogenase (demethylmenaquinone-8 & 2.8 protons), EC 1.6.5.3
   NADH [cytosol] + 3.8 H+ [cytosol] + 2-Demethylmenaquinone 8 [cytosol] → NAD [cytosol] + 2-Demethylmenaquinol 8 [cytosol] + 2.8 H+ [extracellularC]

118. t_Menaquinone 8
   Menaquinone 8 [boundary] ⇌ Menaquinone 8 [cytosol]

119. NADH dehydrogenase (menaquinone-8 & 3 protons) (periplasm), EC 1.6.5.3
   NADH [cytosol] + 4 H+ [cytosol] + Menaquinone 8 [cytosol] → NAD [cytosol] + Menaquinol 8 [cytosol] + 3 H+ [extracellularC]

120. NADH dehydrogenase (menaquinone-8 & 2 protons), EC 1.6.5.3
   NADH [cytosol] + 3 H+ [cytosol] + Menaquinone 8 [cytosol] → NAD [cytosol] + Menaquinol 8 [cytosol] + 2 H+ [extracellularC]

121. t_Ubiquinone-8
   Ubiquinone-8 [boundary] ⇌ Ubiquinone-8 [cytosol]

122. t_2-Oxobutyrate
   2-Oxobutyrate [boundary] ⇌ 2-Oxobutyrate [cytosol]

123. t_3MOP
   3MOP [boundary] ⇌ 3MOP [cytosol]

124. t_Neu5Ac
   Neu5Ac [boundary] ⇌ Neu5Ac [cytosol]

125. t_Glycerol-3-phosphate
   Glycerol-3-phosphate [boundary] ⇌ Glycerol-3-phosphate [cytosol]

126. t_H+
   H+ [boundary] ⇌ H+ [cytosol]

127. t_Nicotinamide ribonucleotide
   Nicotinamide ribonucleotide [boundary] ⇌ Nicotinamide ribonucleotide [cytosol]

128. t_PAN
   PAN [boundary] ⇌ PAN [cytosol]

129. t_Pyridoxal phosphate
   Pyridoxal phosphate [boundary] ⇌ Pyridoxal phosphate [cytosol]

130. t_Zn2+
   Zn2+ [boundary] ⇌ Zn2+ [cytosol]

131. t_1,2-Diacyl-sn-glycerol dioctadecanoyl
   1,2-Diacyl-sn-glycerol dioctadecanoyl [boundary] ⇌ 1,2-Diacyl-sn-glycerol dioctadecanoyl [cytosol]

132. t_meso-2,6-Diaminopimelate
   meso-2,6-Diaminopimelate [boundary] ⇌ meso-2,6-Diaminopimelate [cytosol]

133. t_L-Serine
   L-Serine [boundary] ⇌ L-Serine [cytosol]

134. t_D-Fructose
   D-Fructose [boundary] ⇌ D-Fructose [cytosol]

135. t_D-Mannose
   D-Mannose [boundary] ⇌ D-Mannose [cytosol]

136. t_beta D-Galactose
   beta D-Galactose [boundary] ⇌ beta D-Galactose [cytosol]

137. t_Arabinan
   Arabinan [boundary] ⇌ Arabinan [cytosol]

138. t_Starch
   Starch [boundary] ⇌ Starch [cytosol]

139. t_octanoate
   octanoate [boundary] ⇌ octanoate [cytosol]

140. t_Melibiose
   Melibiose [boundary] ⇌ Melibiose [cytosol]

141. t_Amylose
   Amylose [boundary] ⇌ Amylose [cytosol]

142. t_Raffinose_Melitose
   Melitose [boundary] ⇌ Melitose [cytosol]

143. t_Isovaleric_acid
   Isovaleric acid [boundary] ⇌ Isovaleric acid [cytosol]

144. t_H2O2
   H2O2 [boundary] ⇌ H2O2 [cytosol]

145. NADH dehydrogenase (ubiquinone-8 & 3 protons) (periplasm), EC 1.6.5.3
   NADH [cytosol] + 4 H+ [cytosol] + Ubiquinone-8 [cytosol] → NAD [cytosol] + Ubiquinol-8 [cytosol] + 3 H+ [extracellularC]

146. NADH:ubiquinone oxidoreductase, EC 1.6.5.3, 1.6.99.3
   QH2 [cytosol] → Q [cytosol] + 2 H+ [extracellularC]

147. NADH dehydrogenase (ubiquinone-8 & 4 protons), EC 1.6.5.3
   NADH [cytosol] + 5 H+ [cytosol] + Ubiquinone-8 [cytosol] → NAD [cytosol] + Ubiquinol-8 [cytosol] + 4 H+ [extracellularC]

148. NADH dehydrogenase (methylmenaquinone-7 & 4 protons), EC 1.6.5.3
   NADH [cytosol] + 5 H+ [cytosol] + methylmenaquinone 7 [cytosol] → NAD [cytosol] + methymenaquinol 7 [cytosol] + 4 H+ [extracellularC]

149. NADH dehydrogenase (ubiquinone-8 & 3.5 protons), EC 1.6.5.3
   NADH [cytosol] + 4.5 H+ [cytosol] + Ubiquinone-8 [cytosol] → NAD [cytosol] + Ubiquinol-8 [cytosol] + 3.5 H+ [extracellularC]

150. t_Sulfite
   Sulfite [boundary] ⇌ Sulfite [cytosol]